Organism: Nicator chloris. Proteins placed by automatic annotation (unreviewed entries).

Sub-pathway: hypotaurine from L-cysteine
Step 1 of 2: cysteine dioxygenase (EC 1.13.11.20). Genes: Cdo1 (NICCHL_R06790, A0A852HZB5)
  L-cysteine + O2 = 3-sulfino-L-alanine + H(+) [RHEA:20441]

Pathway: taurine biosynthesis (organosulfur biosynthesis) in Nicator chloris.
